Protein translocation > peroxisome > importomer translocation system > receptor export system > Pex1-Pex6 subcomplex
Gossypium hirsutum, MapMan bin assignment (PLAZA 5.0)

Identifier: 23.4.1.5.1
Parent bin: Protein translocation > peroxisome > importomer translocation system > receptor export system
Child terms with annotated genes: Protein translocation > peroxisome > importomer translocation system > receptor export system > Pex1-Pex6 subcomplex > component Pex1 (1); Protein translocation > peroxisome > importomer translocation system > receptor export system > Pex1-Pex6 subcomplex > component Pex6 (2)

Protein translocation > peroxisome > importomer translocation system > receptor export system > Pex1-Pex6 subcomplex > component Pex1 (1):
Gohir.D10G048401

Protein translocation > peroxisome > importomer translocation system > receptor export system > Pex1-Pex6 subcomplex > component Pex6 (2):
Gohir.A08G073600, Gohir.D08G083000
